Lipoprotein biosynthesis (signal peptide cleavage) in Mycobacterium nebraskense

Class: Protein modification. Proteins placed by automatic annotation (unreviewed entries).

Other members. Genes: lspA (AWC17_12460, A0A0F5N4X2)
